Tetrahydrofolate biosynthesis in Phyllobacterium sophorae

Class: Cofactor biosynthesis. Proteins placed by automatic annotation (unreviewed entries).

Sub-pathway: 7,8-dihydrofolate from 2-amino-4-hydroxy-6-hydroxymethyl-7,8-dihydropteridine diphosphate and 4-aminobenzoate
Step 1 of 2: dihydropteroate synthase (EC 2.5.1.15). Genes: folP (CU103_05670, A0A2P7BHX3)
  (7,8-dihydropterin-6-yl)methyl diphosphate + 4-aminobenzoate = 7,8-dihydropteroate + diphosphate [RHEA:19949]
Step 2 of 2: tetrahydrofolate synthase (EC 6.3.2.17). Genes: CU103_01910 (A0A2P7BL39)
  (6S)-5,6,7,8-tetrahydrofolyl-(gamma-L-Glu)(n) + L-glutamate + ATP = (6S)-5,6,7,8-tetrahydrofolyl-(gamma-L-Glu)(n+1) + ADP + phosphate + H(+) [RHEA:10580]

Sub-pathway: 5,6,7,8-tetrahydrofolate from 7,8-dihydrofolate
Step 1 of 1: dihydrofolate reductase (EC 1.5.1.3). Genes: CU103_04645 (A0A2P7BHF9)
  (6S)-5,6,7,8-tetrahydrofolate + NADP(+) = 7,8-dihydrofolate + NADPH + H(+) [RHEA:15009]

Not placed at a step:
Other members. Genes: folK (CU103_05675, A0A2P7BI08)
